Regulon: LOC106318162 targets
Species: Brassica oleracea
Database: PlantRegMap
Product: probable WRKY transcription factor 2
Method: promoter motif matches that lie in conserved elements or pass the FunTFBS conservation filter

Targets with a functional binding site (FunTFBS) (15):
LOC106295180, LOC106295695, LOC106307014, LOC106309646, LOC106310523, LOC106315248, LOC106315571, LOC106325107, LOC106330186, LOC106332976, LOC106334524, LOC106335210, LOC106335253, LOC106339152, LOC106341121

Targets with a motif in a conserved element (94):
LOC106344126 LOC106298326 LOC106315946 LOC106314686 LOC106327294 LOC106299697 LOC106327093 LOC106326265 LOC106336233 LOC106307859 LOC106295021 LOC106295430 LOC106318145 LOC106307749 LOC106336844 LOC106301563 LOC106332095 LOC106297772 LOC106303950 LOC106303461 LOC106315315 LOC106301852 LOC106331530 LOC106333332 LOC106318357
LOC106344982 LOC106302050 LOC106329104 LOC106323061 LOC106293895 LOC106318863 LOC106344125 LOC106306201 LOC106334837 LOC106338995 LOC106344101 LOC106317244 LOC106326475 LOC106304244 LOC106319579 LOC106325688 LOC106317722 LOC106330495 LOC106318864 LOC106332831 LOC106300130 LOC106329307 LOC106327508 LOC106303851 LOC106295943
LOC106334669 orf105 LOC106325466 LOC106301268 LOC106317135 LOC106324953 LOC106325975 LOC106295937 LOC106300631 LOC106327830 LOC106327422 LOC106305126 LOC106304577 LOC106343903 LOC106334863 LOC106343717 LOC106333390 LOC106320172 LOC106307789 LOC106329114 LOC106299034 LOC106335590 LOC106301688 LOC106317832 LOC106306858
LOC106335548 LOC106325977 LOC106327915 LOC106292928 LOC106307065 LOC106332699 LOC106293284 LOC106334347 LOC106313904 LOC106305908 LOC106306191 LOC106309604 LOC106326815 LOC106335351 LOC106317157 LOC106326280 LOC106322542 LOC106340231 LOC106331917
